Porphyrin metabolism - Enterobacter asburiae L1
KEGG pathway eau00860
Organism: Enterobacter asburiae L1 (Prokaryotes > Bacteria > Enterobacteria > Enterobacter)
Projected from a reference pathway through KEGG orthologs, so not all of it need apply to this organism.
Class: Metabolism > Metabolism of cofactors and vitamins

[Heme biosynthesis, plants and bacteria, glutamate => heme (module M00121, complete in this genome)]
Step 1: L-Glutamate => L-Glutamyl-tRNA(Glu). tRNA(Glu) + L-Glutamate + ATP <=> L-Glutamyl-tRNA(Glu) + Diphosphate + AMP (R05578, EC 6.1.1.17). Catalysed by glutamyl-tRNA synthetase: gltX (DI57_03245).
Step 2: L-Glutamyl-tRNA(Glu) => (S)-4-Amino-5-oxopentanoate. L-Glutamyl-tRNA(Glu) + NADPH + H+ <=> (S)-4-Amino-5-oxopentanoate + tRNA(Glu) + NADP+ (R04109, EC 1.2.1.70). Catalysed by glutamyl-tRNA reductase: hemA (DI57_06160).
Step 3: (S)-4-Amino-5-oxopentanoate => 5-Aminolevulinate. 5-Aminolevulinate <=> (S)-4-Amino-5-oxopentanoate (R02272, EC 5.4.3.8). Catalysed by glutamate-1-semialdehyde 2,1-aminomutase: DI57_14635.
Step 4: 5-Aminolevulinate => Porphobilinogen. 2 5-Aminolevulinate <=> Porphobilinogen + 2 H2O (R00036, EC 4.2.1.24). Catalysed by porphobilinogen synthase: DI57_14010.
Step 5: Porphobilinogen => Hydroxymethylbilane. 4 Porphobilinogen + H2O <=> Hydroxymethylbilane + 4 Ammonia (R00084, EC 2.5.1.61). Catalysed by hydroxymethylbilane synthase: hemC (DI57_19380).
Step 6: Hydroxymethylbilane => Uroporphyrinogen III. Hydroxymethylbilane <=> Uroporphyrinogen III + H2O (R03165, EC 4.2.1.75). Catalysed by uroporphyrinogen-III synthase: hemD (DI57_19375).
Step 7: Uroporphyrinogen III => Coproporphyrinogen III. Uroporphyrinogen III <=> Coproporphyrinogen III + 4 CO2 (R03197, EC 4.1.1.37). Catalysed by uroporphyrinogen decarboxylase: hemE (DI57_17410).
Step 8: Coproporphyrinogen III => Protoporphyrinogen IX. Coproporphyrinogen III + Oxygen <=> Protoporphyrinogen IX + 2 CO2 + 2 H2O (R03220, EC 1.3.3.3). Catalysed by coproporphyrinogen III oxidase: DI57_03110. Alternatively: Coproporphyrinogen III + 2 S-Adenosyl-L-methionine <=> Protoporphyrinogen IX + 2 CO2 + 2 L-Methionine + 2 5'-Deoxyadenosine (R06895, EC 1.3.98.3). Catalysed by oxygen-independent coproporphyrinogen III oxidase: DI57_18755.
Step 9: Protoporphyrinogen IX => Protoporphyrin. Protoporphyrinogen IX + 3 Quinone <=> Protoporphyrin + 3 Hydroquinone (R09489, EC 1.3.5.3). Catalysed by menaquinone-dependent protoporphyrinogen oxidase: hemG (DI57_19575).
Step 10: Protoporphyrin => Heme. Protoporphyrin + Fe2+ <=> Heme + 2 H+ (R00310, EC 4.98.1.1). Catalysed by protoporphyrin/coproporphyrin ferrochelatase: DI57_13435.

[Siroheme biosynthesis, glutamyl-tRNA => siroheme (module M00846, complete in this genome)]
Step 1: L-Glutamyl-tRNA(Glu) => (S)-4-Amino-5-oxopentanoate. Reaction R04109 (hemA), as in step 2 of module M00121.
Step 2: (S)-4-Amino-5-oxopentanoate => 5-Aminolevulinate. Reaction R02272 (DI57_14635), as in step 3 of module M00121.
Step 3: 5-Aminolevulinate => Porphobilinogen. Reaction R00036 (DI57_14010), as in step 4 of module M00121.
Step 4: Porphobilinogen => Hydroxymethylbilane. Reaction R00084 (hemC), as in step 5 of module M00121.
Step 5: Hydroxymethylbilane => Uroporphyrinogen III. Reaction R03165 (hemD), as in step 6 of module M00121.
Step 6: Uroporphyrinogen III => Precorrin 2. 2 S-Adenosyl-L-methionine + Uroporphyrinogen III <=> 2 S-Adenosyl-L-homocysteine + Precorrin 2 (R03194, EC 2.1.1.107). Catalysed by uroporphyrin-III C-methyltransferase / precorrin-2 dehydrogenase / sirohydrochlorin ferrochelatase: DI57_01460, cysG (DI57_20215); uroporphyrin-III C-methyltransferase: DI57_19370.
Step 7: Precorrin 2 => Sirohydrochlorin. Precorrin 2 + NAD+ <=> Sirohydrochlorin + NADH + H+ (R03947, EC 1.3.1.76). Catalysed by uroporphyrin-III C-methyltransferase / precorrin-2 dehydrogenase / sirohydrochlorin ferrochelatase: DI57_01460, cysG.
Step 8: Sirohydrochlorin => Siroheme. Siroheme + 2 H+ <=> Fe2+ + Sirohydrochlorin (R02864, EC 4.99.1.4). Catalysed by uroporphyrin-III C-methyltransferase / precorrin-2 dehydrogenase / sirohydrochlorin ferrochelatase: DI57_01460, cysG.

[Further reactions]
* Cob(II)yrinate a,c diamide => Adenosyl cobyrinate a,c diamide. 2 ATP + 2 Cob(II)yrinate a,c diamide + [Reduced NADPH---hemoprotein reductase] <=> 2 Triphosphate + 2 Adenosyl cobyrinate a,c diamide + [Oxidized NADPH---hemoprotein reductase] (R12184, EC 2.5.1.17). Catalysed by cob(I)alamin adenosyltransferase: DI57_06495.
* Coproporphyrin III => Fe-coproporphyrin III. Fe-coproporphyrin III + 2 H+ <=> Coproporphyrin III + Fe2+ (R11329, EC 4.99.1.9). Catalysed by protoporphyrin/coproporphyrin ferrochelatase: DI57_13435.
* Cob(I)yrinate a,c diamide => Adenosyl cobyrinate a,c diamide. Cob(I)yrinate a,c diamide + ATP <=> Adenosyl cobyrinate a,c diamide + Triphosphate (R05220, EC 2.5.1.17). Catalysed by cob(I)alamin adenosyltransferase: DI57_06495.
* Uroporphyrinogen I => Coproporphyrinogen I. Uroporphyrinogen I <=> Coproporphyrinogen I + 4 CO2 (R04972, EC 4.1.1.37). Catalysed by uroporphyrinogen decarboxylase: hemE.
* Fe2+ => Fe3+. Oxygen + 4 Fe2+ + 4 H+ <=> 4 Fe3+ + 2 H2O (R00078, EC 1.16.3.1). Catalysed by bacterioferritin: DI57_20370.
* Heme => Heme O. Heme + H2O + trans,trans-Farnesyl diphosphate <=> Heme O + Diphosphate (R07411, EC 2.5.1.141). Catalysed by heme o synthase: DI57_13720.
* Cob(I)alamin => Cobamide coenzyme. ATP + Cob(I)alamin <=> Triphosphate + Cobamide coenzyme (R01492, EC 2.5.1.17). Catalysed by cob(I)alamin adenosyltransferase: DI57_06495.
* Cobinamide => Adenosyl cobinamide. ATP + Cobinamide <=> Triphosphate + Adenosyl cobinamide (R07268, EC 2.5.1.17). Catalysed by cob(I)alamin adenosyltransferase: DI57_06495.

[Modules complete in this genome]
* Heme biosynthesis, plants and bacteria, glutamate => heme (M00121)
* Siroheme biosynthesis, glutamyl-tRNA => siroheme (M00846)
